EMBL GEMs Alkalimonas amylolytica CGMCC 1 3430: Carbohydrates and related molecules
Organism: Alkalimonas amylolytica CGMCC 1 3430
5 reactions and 4 genes.
The model file names no subsystems; reactions are grouped by the subsystem or pathway that their identifiers have in BiGG, VMH, KEGG or MetaCyc, so a group may be only a fragment of its pathway.

1. Aldehyde dehydrogenase  propanal  NAD
   H2O + NAD+ + Propanal => 2 H+ + NADH + Propionate (n-C3:0)  (cytosol)
   Genes: WP_091342398.1

2. FORAMD, EC 3.5.1.49
   H2O + Formamide => Formate + Ammonium  (cytosol)
   Genes: WP_091342418.1

3. Glyoxalate carboligase, EC 4.1.1.47
   2 Glyoxylate + H+ => CO2 + 2 Hydroxy 3 oxopropanoate  (cytosol)

4. 2 hydroxy 3 oxopropionate reductase  NAD, EC 1.1.1, 1.1.1.60
   (R)-Glycerate + NAD+ <=> H+ + NADH + 2 Hydroxy 3 oxopropanoate  (cytosol)
   Genes: WP_091342107.1

5. B phosphoglucomutase, EC 5.4.2.6
   Beta D glucose 6 phosphate <=> Beta D Glucose 1 phosphate  (cytosol)
   Genes: WP_091343170.1

Genes: WP_091342398.1, WP_091342418.1, WP_091342107.1, WP_091343170.1